Organism: Corynebacterium renale. Proteins placed by automatic annotation (unreviewed entries).

Member: coproporphyrinogen III oxidase (coproporphyrin-forming) (EC 1.3.3.15). Genes: ATK06_0374 (A0A2A9DN41)
  coproporphyrinogen III + 3 O2 = coproporphyrin III + 3 H2O2 [RHEA:43436]
Member: coproporphyrin ferrochelatase (EC 4.99.1.9). Genes: cpfC (ATK06_1819, A0A2A9DRZ5)
  Fe-coproporphyrin III + 2 H(+) = coproporphyrin III + Fe(2+) [RHEA:49572]

Pathway: protoheme biosynthesis (porphyrin-containing compound metabolism) in Corynebacterium renale.
